A KEGG organism pathway
Organism: Methylotuvimicrobium alcaliphilum (Prokaryotes > Bacteria > other Gammaproteobacteria > Methylotuvimicrobium)
Genes are placed on KEGG's reference pathway by orthology. The organism may not use every step.

## Reaction sequence 1 (genes listed for only part of it)
(1) D-Glucose 1-phosphate => dTDP-glucose. dTTP + D-Glucose 1-phosphate <=> Diphosphate + dTDP-glucose (R02328, EC 2.7.7.24). Catalysed by glucose-1-phosphate thymidylyltransferase: rfbA (MEALZ_2745).
(2) dTDP-glucose => dTDP-4-oxo-6-deoxy-D-glucose. dTDP-glucose <=> dTDP-4-oxo-6-deoxy-D-glucose + H2O (R06513, EC 4.2.1.46). Catalysed by dTDP-glucose 4,6-dehydratase: rfbB (MEALZ_2326).
(3) dTDP-4-oxo-6-deoxy-D-glucose => dTDP-4-dehydro-beta-L-rhamnose. Reaction R06514. No gene is listed for this step.
(4) dTDP-4-dehydro-beta-L-rhamnose => dTDP-L-rhamnose. Reaction R02777. No gene is listed for this step.

## Compounds on the reference map, across all species
D-Glucose 1-phosphate; dTDP-4-dehydro-beta-L-rhamnose; dTDP-glucose; dTDP-6-deoxy-beta-L-talose; dTDP-L-rhamnose; dTDP-4-amino-4,6-dideoxy-D-glucose; dTDP-D-glucuronate; dTDP-3,4-dioxo-2,6-dideoxy-D-glucose; dTDP-D-fucose; dTDP-4-dimethylamino-4,6-dideoxy-5-C-methyl-D-allose; dTDP-4-oxo-5-C-methyl-L-rhamnose; dTDP-4-amino-4,6-dideoxy-5-C-methyl-D-allose; dTDP-4-oxo-6-deoxy-D-glucose; dTDP-3-oxo-6-deoxy-D-glucose; dTDP-3-oxo-4,6-dideoxy-D-glucose; dTDP-3-amino-3,4,6-trideoxy-D-glucose; dTDP-D-desosamine; dTDP-6-deoxy-D-allose; dTDP-3-methyl-4-oxo-2,6-dideoxy-L-allose; dTDP-L-mycarose; Maltol; dTDP-L-megosamine; dTDP-L-olivose; dTDP-L-oleandrose; dTDP-4-oxo-2,6-dideoxy-D-glucose; dTDP-3-amino-3,6-dideoxy-D-glucose; dTDP-4-oxo-6-deoxy-D-allose; dTDP-4-oxo-2,6-dideoxy-L-mannose; dTDP-4-oxo-2,6-dideoxy-D-allose; dTDP-D-mycaminose; dTDP-3-amino-2,3,6-trideoxy-4-keto-D-glucose; dTDP-5-dimethyl-L-lyxose; dTDP-3-oxo-2,6-dideoxy-D-glucose; dTDP-2,6-dideoxy-D-kanosamine; dTDP-D-angolosamine; dTDP-4-oxo-2,3,6-trideoxy-D-glucose; dTDP-4-amino-2,3,4,6-tetradeoxy-D-glucose; dTDP-D-forosamine; dTDP-3-methyl-4-oxo-2,6-dideoxy-D-glucose; dTDP-3-amino-3,6-dideoxy-alpha-D-galactopyranose; dTDP-3-dimethylamino-3,6-dideoxy-alpha-D-galactopyranose; dTDP-3-dehydro-6-deoxy-alpha-D-galactopyranose; dTDP-3-acetamido-3,6-dideoxy-alpha-D-galactopyranose; dTDP-alpha-D-fucofuranose; dTDP-3-O-methyl-4-oxo-2,6-dideoxy-L-mannose; dTDP-3-N,N-dimethylamino-2,3,6-trideoxy-4-keto-D-glucose; dTDP-3-N,N-dimethylamino-4-oxo-2,3,6-trideoxy-L-allose; dTDP-4-hydroxyamino-4,6-dideoxy-alpha-D-glucose; dTDP-4-deoxy-4-thio-alpha-D-digitoxose; dTDP-3-O-methyl-beta-L-rhamnose; dTDP-4-oxo-alpha-D-xylose; dTDP-4-oxo-2-deoxy-alpha-D-pentos-2-ene; dTDP-4-oxo-2-deoxy-beta-L-xylose; dTDP-4-amino-2,4-dideoxy-beta-L-xylose; dTDP-4-methylamino-2,4-dideoxy-beta-L-xylose; dTDP-4-ethylamino-3-O-methyl-2,4-dideoxy-L-threo-pentopyranose; dTDP-3-methyl-4-oxo-alpha-D-ribopyranose; dTDP-madurosamine

This pathway is Polyketide sugar unit biosynthesis - Methylotuvimicrobium alcaliphilum.
KEGG pathway mah00523
Class: Metabolism > Metabolism of terpenoids and polyketides

## Related pathways
* Novobiocin biosynthesis; Amino sugar and nucleotide sugar metabolism; Streptomycin biosynthesis; Biosynthesis of enediyne antibiotics
